Reactions with no subsystem in TM7 phylum sp. oral taxon 952
Subsystem of 2572089.3 (emmamglass/PATHGENN), a genome-scale metabolic model of TM7 phylum sp. oral taxon 952. It holds 65 reactions and 31 genes.
The model names genes by KEGG entries, such as ote:Oter_0435. These are probably homologs, not this organism's own genes.

- 2 GTP ⇌ 2 PPi + cdiGMP + 2 H+ in the cytosol. Pled (EC 2.7.7.65), encoded by ote:Oter_0435 or pmob:HG718_05420 or dov:DSCO28_27300 or mzi:HWN40_06070.
- Dihydrolipoamide + NAD ⇌ Lipoamide + NADH + H+ in the cytosol. Dihydrolipoamide Dehydrogenase (EC 1.8.1.4), encoded by toc:Toce_1429.
- Cyanoglycoside + H2O ⇌ Cyanohydrin + D-Glucose in the cytosol. Cyanoglycoside glucohydrolase (EC 3.2.1.21), encoded by salh:HMF8227_00894.
- Adenosine 3-5-bisphosphate + H2O → Phosphate + AMP in the cytosol. 3'(2'),5'-BISPHOSPHATE-NUCLEOTIDASE-RXN (EC 3.1.3.7), encoded by dal:Dalk_2742 or sbag:UW38_C0001G0122 or prf:PeribacterA2_0564 or kst:KSMBR1_2007.
- D-Glucuronyl-N-acetyl-1,3-beta-D-galactosaminylproteoglycan + UDP-N-acetyl-D-galactosamine ⇌ N-Acetyl-beta-D-galactosaminyl-1,4-beta-D-glucuronyl-N-acetyl-1,3- beta-D-galactosaminylproteoglycan + UDP in the cytosol. Udp-N-Acetyl-D-Galactosamine:D-Glucuronyl-N-Acetyl-1,3-Beta-D-Galactosaminylproteoglycan Beta-1,4-N-Acetylgalactosaminyltransferase (EC 2.4.1.175), encoded by this:HZT40_01820.
- N-Acetyl-beta-D-galactosaminyl-(1->4)-beta-D- glucuronosylproteoglycan + UDPglucuronate ⇌ beta-D-Glucuronosyl-(1->3)-N-acetyl-beta-D-galactosaminyl-(1->4)- beta-D-glucuronosylproteoglycan + UDP in the cytosol. Alpha-D-Glucuronate:N-Acetyl-Beta-D-Galactosaminyl-(1->4)-Beta-D-Glucuronosyl-Proteoglycan 3-Beta-Glucuronosyltransferase (EC 2.4.1.226), encoded by this:HZT40_01820.
- NADH + H+ + Oxidized glutathione ⇌ NAD + 2 GSH in the cytosol. glutathione-disulfide reductase (EC 1.8.1.7), encoded by llm:llmg_2331 or mzh:Mzhil_1631.
- Monocarboxylic acid amide + H2O ⇌ Carboxylic acid + NH3 in the cytosol. Monocarboxylic acid amide amidohydrolase (EC 3.5.1.4), encoded by lagg:B0E33_10030 or vei:Veis_0353.
- N-Acetylmuramoyl-Ala + H2O ⇌ N-Acetyl-D-muramoate + L-Alanine in the cytosol. N-Acetylmuramoyl-Ala amidohydrolase (EC 3.5.1.28), encoded by aun:AWM73_00700.
- 0.05 L-Histidine + 0.5 L-Alanine + 0.25 L-Arginine + 0.5 L-Asparagine + 0.5 L-Aspartate + 0.05 L-Cysteine + 0.25 L-Glutamine + 0.5 L-Glutamate + 0.5 Glycine + 0.5 L-Isoleucine + 0.5 L-Leucine + 0.5 L-Lysine + 0.25 L-Methionine + 0.5 L-Phenylalanine + 0.25 L-Proline + 0.5 L-Serine + 0.5 L-Threonine + 0.05 L-Tryptophan + 0.25 L-Tyrosine + 0.5 L-Valine + H2O + 20 ATP → Protein biosynthesis + 20 ADP + 20 Phosphate in the cytosol. Protein biosynthesis, no gene assigned.
- 0.4 Protein biosynthesis + 0.15 RNA transcription + 0.05 DNA replication + 0.05 Lipid + 0.2 Cofactor Pool + 20 H2O + 20 ATP → Biomass + 20 ADP + 20 Phosphate in the cytosol. Biomass Reaction, no gene assigned.
- dTDPglucose ⇌ dTDP-galactose in the cytosol. dTDPglucose 4-epimerase (EC 5.1.3.2), encoded by sox:TM7x_03495 or cai:Caci_0994.
- Adenylylselenate + ATP ⇌ 3'-Phosphoadenylylselenate + ADP + H+ in the cytosol. ATP:adenylylsulfate 3'-phosphotransferase (EC 2.7.1.25), encoded by rpa:RPA0753 or rpe:RPE_1761 or cfus:CYFUS_006199 or pmob:HG718_01310 or aace:A0U92_07850.
- N-Acetyl-beta-D-glucosamine + ATP ⇌ 2-acetamido-2-deoxy-1-O-phosphonato-alpha-D-glucopyranose + ADP + H+ in the cytosol. ATP:N-acetyl-D-glucosamine 1-phosphotransferase (EC 2.7.1.162), encoded by pacd:EGX94_02510.
- kdo2-lipid a + Undecaprenyl phosphate alpha-L-Ara4N ⇌ alpha-Kdo-(2->4)-alpha-Kdo-(2->6)-[4-P-L-Ara4N]-lipid A + (2Z,6Z,10Z,14Z,18Z,22Z,26Z,30Z,34E,38E)-3,7,11,15,19,23,27,31,35,39,43-undecamethyltetratetraconta-2,6,10,14,18,22,26,30,34,38,42-undecaen-1-yl phosphate in the cytosol. 4-amino-4-deoxy-alpha-L-arabinopyranosyl ditrans,octacis-undecaprenyl phosphate:KDO2-lipid A 4-amino-4-deoxy-alpha-L-arabinopyranosyltransferase (EC 2.4.2.43), encoded by glo:Glov_3271.
- (2Z,6Z,10Z,14Z,18Z,22Z,26Z,30Z,34E,38E)-3,7,11,15,19,23,27,31,35,39,43-undecamethyltetratetraconta-2,6,10,14,18,22,26,30,34,38,42-undecaen-1-yl phosphate + UDP-glucose ⇌ alpha-D-Glucopyranosyl-diphospho-ditrans,octacis-undecaprenol + UMP in the cytosol. UDP-glucose:ditrans,octacis-undecaprenyl-phosphate glucose phosphotransferase (EC 2.7.8.31), encoded by nim:W01_08590.
- Lipid IV(A) + Undecaprenyl phosphate alpha-L-Ara4N ⇌ Lipid IIA + (2Z,6Z,10Z,14Z,18Z,22Z,26Z,30Z,34E,38E)-3,7,11,15,19,23,27,31,35,39,43-undecamethyltetratetraconta-2,6,10,14,18,22,26,30,34,38,42-undecaen-1-yl phosphate in the cytosol. Undecaprenyl Phosphate-Alpha-L-Ara4N Transferase (EC 2.4.2.43), encoded by glo:Glov_3271.
- kdo2-lipid iva + Undecaprenyl phosphate alpha-L-Ara4N ⇌ 4'-alpha-L-Ara4N-alpha-KDO-(2->4)-alpha-KDO-(2->6)-lipid IVA + (2Z,6Z,10Z,14Z,18Z,22Z,26Z,30Z,34E,38E)-3,7,11,15,19,23,27,31,35,39,43-undecamethyltetratetraconta-2,6,10,14,18,22,26,30,34,38,42-undecaen-1-yl phosphate in the cytosol. Undecaprenyl Phosphate-Alpha-L-Ara4N Transferase (EC 2.4.2.43), encoded by glo:Glov_3271.
- 1,2-Diacyl-3-O-(alpha-D-glucopyranosyl)-sn-glycerol + UDP-glucose ⇌ Glcalpha1->2Glcalpha1->3acyl2Gro + UDP in the cytosol. Udp-Glucose:1,2-Diacyl-3-O-(Alpha-D-Glucopyranosyl)-Sn-Glycerol (1->2) Glucosyltransferase (EC 2.4.1.208), encoded by esu:EUS_01310.
- NAD + 4-(Phosphonooxy)-threonine → NADH + CO2 + 3-Amino-2-oxopropyl phosphate in the cytosol. 4-(phosphonooxy)threonine:NAD oxidoreductase (EC 1.1.1.262), encoded by rhj:HZY79_12550.
- tRNA uridine + C15812 + ATP ⇌ tRNA containing s2U + C15811 + PPi + AMP in the cytosol. [enzyme]-S-sulfanylcysteine:tRNA-uridine sulfurtransferase(ATP-hydrolysing) (EC 2.8.1.4), encoded by sox:TM7x_02820.
- Base Q + tRNA guanine ⇌ tRNA queuine + Guanine in the cytosol. tRNA-guanine:queuine tRNA-ribosyltransferase (EC 2.4.2.29), encoded by sox:TM7x_02010.
- Starch ⇌ Dextrin in the cytosol. Alpha-Amylase, Amy3, Putative / 1,4-Alpha-D-Glucan Glucanohydrolase, Putative (EC 3.2.1.1), encoded by sox:TM7x_01700.
- dATP + 0.5 dCTP + TTP + 0.5 dGTP + 4 ATP + H2O → DNA replication + 4 ADP + 4 Phosphate + PPi in the cytosol. DNA replication, no gene assigned.
- H2O + 1,6-di-O-phosphonato-beta-D-fructofuranose → Phosphate + D-fructose-6-phosphate in the cytosol. Fructose-bisphosphatase (EC 3.1.3.11), no gene assigned.
- 2 H+ + 2 Reducedferredoxin → 2 Oxidizedferredoxin + H2 in the cytosol. (FeFe)-hydrogenase (EC 1.12.7.2, 1.12.99.-), no gene assigned.
- H2S + 3 H2O + NADP → Sulfite + NADPH + 5 H+ in the cytosol. Hydrogen Sulfide Nadp Oxidoreductase, no gene assigned.
- CDP-1,2-dioctadecanoylglycerol + Glycerol-3-phosphate → CMP + Phosphatidylglycerophosphate dioctadecanoyl in the cytosol. Phosphatidylglycerol synthase (n-C18:0) (EC 2.7.8.5), no gene assigned.
- Phosphatidylglycerophosphate dioctadecanoyl + H2O → Phosphatidylglycerol dioctadecanoyl + Phosphate + H+ in the cytosol. phosphatidylglycerol phosphate phosphatase (n-C18:0) (EC 3.1.3.27), no gene assigned.
- 0.005 Phosphatidylglycerophosphate ditetradecanoyl + 0.005 Phosphatidylglycerophosphate dihexadecanoyl + 0.005 Diglucosyl-1,2 dimyristoylglycerol + 0.005 Phosphatidylglycerol dioctadecanoyl + 0.005 Diglucosyl-1,2 dipalmitoylglycerol + 0.005 Monoglucosyl-1,2 dipalmitoylglycerol + 0.005 Monoglucosyl-1,2 dimyristoylglycerol → Lipid in the cytosol. Lipid composition, no gene assigned.
- H2O + dGTP → PPi + AMP + 2 H+ in the cytosol. Nucleoside-Triphosphate Diphosphatase (EC 3.6.1.19), no gene assigned.
- AIR + H2O → 2 Formate + 4 H+ + 4-Amino-5-phosphomethyl-2-methylpyrimidine in the cytosol. 4-amino-2-methyl-5-phosphomethylpyrimidine synthetase, no gene assigned.
- Glyoxalate + Ornithine → Glycine + L-Glutamate5-semialdehyde in the cytosol. Ornithine Ketoacid Aminotransferase (EC 2.6.1.13), no gene assigned.
- Glycine → HCN + CO2 + 4 H+ in the cytosol. rxn11546, no gene assigned.
- 0.5 CTP + 0.5 UTP + 2 ATP + 0.5 GTP + H2O → RNA transcription + 2 ADP + 2 Phosphate + PPi in the cytosol. RNA transcription, no gene assigned.
- Glycerol-3-phosphate + Myristoyl-CoA → CoA + 1-tetradecanoyl-sn-glycerol 3-phosphate in the cytosol. myristoyl-glycerol-3-phosphate O-acyltransferase (EC 2.3.1.15), no gene assigned.
- Myristoyl-CoA + 1-tetradecanoyl-sn-glycerol 3-phosphate + H+ → 1,2-ditetradecanoyl-sn-glycerol 3-phosphate + CoA in the cytosol. myristoyl-1-acylglycerol-3-phosphate O-acyltransferase (EC 2.3.1.51), no gene assigned.
- H2O + 1,2-ditetradecanoyl-sn-glycerol 3-phosphate → Phosphate + H+ + 1,2-Diacyl-sn-glycerol ditetradecanoyl in the cytosol. Phosphatidate phosphatase (n-C14:0) (EC 3.1.3.4), no gene assigned.
- 1,2-Diacyl-sn-glycerol ditetradecanoyl + UDP-glucose → Monoglucosyl-1,2 dimyristoylglycerol + UDP in the cytosol. myristoyl-UDP-glucosyltransferase (monoglucosyl), no gene assigned.
- UDP-glucose + Monoglucosyl-1,2 dimyristoylglycerol → UDP + Diglucosyl-1,2 dimyristoylglycerol in the cytosol. myristoyl-UDP-glucosyltransferase (diglucosyl), no gene assigned.
- CTP + 1,2-ditetradecanoyl-sn-glycerol 3-phosphate → PPi + H+ + CDP-1,2-ditetradecanoylglycerol in the cytosol. CDP-diacylglycerol synthetase (n-C14:0) (EC 2.7.7.41), no gene assigned.
- CDP-1,2-ditetradecanoylglycerol + Glycerol-3-phosphate → CMP + Phosphatidylglycerophosphate ditetradecanoyl in the cytosol. Phosphatidylglycerol synthase (n-C14:0) (EC 2.7.8.5), no gene assigned.
- L-Malate → Oxaloacetate + 2 H+ in the cytosol. RXN-3781 (EC 1.1.1.39), no gene assigned.
- Iminoaspartate + H2O → NH3 + Oxaloacetate in the cytosol. RXN-9771, no gene assigned.
- H+ + Glycerol-3-phosphate + Octadecanoyl-ACP → ACP + 1-octadecanoyl-sn-glycerol 3-phosphate in the cytosol. glycerol-3-phosphate acyltransferase (C18:0) (EC 2.3.1.15), no gene assigned.
- H+ + Glycerol-3-phosphate + Palmitoyl-CoA → CoA + 1-hexadecanoyl-sn-glycerol 3-phosphate in the cytosol. Glycerol-3-Phosphate: Acyl-Coa Acyltransferase (16:0) (EC 2.3.1.15), no gene assigned.
- Palmitoyl-CoA + 1-hexadecanoyl-sn-glycerol 3-phosphate → 1,2-dihexadecanoyl-sn-glycerol 3-phosphate + CoA in the cytosol. palmitoyl-1-acylglycerol-3-phosphate O-acyltransferase (EC 2.3.1.51), no gene assigned.
- CTP + 1,2-dihexadecanoyl-sn-glycerol 3-phosphate → CDP-1,2-dihexadecanoylglycerol + PPi + H+ in the cytosol. CDP-diacylglycerol synthetase (n-C16:0) (EC 2.7.7.41), no gene assigned.
- Glycerol-3-phosphate + CDP-1,2-dihexadecanoylglycerol → CMP + Phosphatidylglycerophosphate dihexadecanoyl in the cytosol. Phosphatidylglycerol synthase (n-C16:0) (EC 2.7.8.5), no gene assigned.
- H2O + 1,2-dihexadecanoyl-sn-glycerol 3-phosphate → Phosphate + H+ + 1,2-Diacyl-sn-glycerol dihexadecanoyl in the cytosol. Phosphatidate phosphatase (n-C16:0) (EC 3.1.3.4), no gene assigned.
- 1,2-Diacyl-sn-glycerol dihexadecanoyl + UDP-glucose → UDP + Monoglucosyl-1,2 dipalmitoylglycerol in the cytosol. palmitoyl-UDP-glucosyltransferase (monoglucosyl), no gene assigned.
- Monoglucosyl-1,2 dipalmitoylglycerol + UDP-glucose → Diglucosyl-1,2 dipalmitoylglycerol + UDP in the cytosol. palmitoyl-UDP-glucosyltransferase (diglucosyl), no gene assigned.
- CoA + L-Threonine → Acetyl-CoA + Glycine + H2 in the cytosol. Threonine dehydrogenase, no gene assigned.
- 0.005 BIOT + 0.005 PAN + 0.005 Pyridoxol + 0.005 Nicotinamide + 0.005 ABEE + 0.005 Mn2+ + 0.005 Na+ + 0.005 Ca2+ + 0.005 Fe2+ + 0.005 K+ + 0.005 Cl- + 0.005 Folate + 0.005 Riboflavin + 0.005 Thiamin + 0.005 Co2+ + 0.005 Mg + 0.005 Acetyl-CoA + 0.0005 CoA + 0.0005 FAD + 0.005 NAD + 0.005 NADH + 0.005 NADP + 0.005 NADPH + 0.005 ATP + 0.005 ADP + 0.5 Phosphate + 0.005 PPi + 0.005 GTP + 0.005 GDP → Cofactor Pool in the cytosol. Cofactor Pool, no gene assigned.
- H2O + 7 ATP + 14 NADPH + 8 Acetyl-CoA + 6 H+ → Palmitate + 14 NADP + 7 ADP + 7 Phosphate + 8 CoA in the cytosol. FA_Synth, no gene assigned.
- 2 NADPH + 3 H+ + Malonyl-CoA + Palmitate → ocdca + H2O + 2 NADP + CoA + CO2 in the cytosol. fatty acid synthase (n-C18:0), no gene assigned.
- H2O + ATP + CO2 + Acetyl-CoA → Malonyl-CoA + ADP + Phosphate + 2 H+ in the cytosol. acetyl-CoA carboxylase carboxyl transferase subunit alpha, no gene assigned.
- 2 NADPH + 3 H+ + Malonyl-CoA + Palmitoyl-CoA → H2O + 2 NADP + CoA + CO2 + strcoa in the cytosol. fatty-acyl-CoA synthase (n-C18:0CoA), no gene assigned.
- ATP + D-Ribose + Nicotinamide → H2O + ADP + Nicotinamide ribonucleotide in the cytosol. nicotinamide riboside kinase, no gene assigned.
- 7 H+ + Selenite + 6 Reducedferredoxin → 3 H2O + Selenide + 6 Oxidizedferredoxin in the cytosol. Hydrogen-sulfide:ferredoxin oxidoreductase (EC 1.8.7.1), no gene assigned.
- 3 H2O + 3 NADPH + Selenide → 3 NADP + 10 H+ + Selenite in the cytosol. Hydrogen selenide:NADP+ oxidoreductase (EC 1.8.1.2), no gene assigned.
- H2O + Pyruvate + H+ + Glyceraldehyde3-phosphate → 1-Deoxy-D-xylulose + Phosphate + CO2 in the cytosol. Hypothetical enzyme, no gene assigned.
- L-Tyrosine + L-Cysteine + 1-Deoxy-D-xylulose → 4-Hydroxy-benzylalcohol + H2O + CO2 + NH3 + Pyruvate + 2 H+ + 4-Methyl-5--2-hydroxyethyl-thiazole in the cytosol. thiazole synthesis from xylulose, no gene assigned.
- Pyruvate + Ornithine → L-Alanine + L-Glutamate5-semialdehyde in the cytosol. Ornithine Ketoacid Aminotransferase (EC 2.6.1.13), no gene assigned.
- NAD + 4-Hydroxy-benzylalcohol → NADH + H+ + p-Hydroxybenzaldehyde in the cytosol. 4-hydroxy-benzyl-alcohol dehydrogenase, no gene assigned.

Genes: ote:Oter_0435, pmob:HG718_05420, dov:DSCO28_27300, mzi:HWN40_06070, toc:Toce_1429, salh:HMF8227_00894, nim:W01_08590, dal:Dalk_2742, sbag:UW38_C0001G0122, prf:PeribacterA2_0564, kst:KSMBR1_2007, this:HZT40_01820, llm:llmg_2331, mzh:Mzhil_1631, lagg:B0E33_10030, vei:Veis_0353, aun:AWM73_00700, sox:TM7x_03495, cai:Caci_0994, rpa:RPA0753, rpe:RPE_1761, cfus:CYFUS_006199, pmob:HG718_01310, aace:A0U92_07850, pacd:EGX94_02510, glo:Glov_3271, esu:EUS_01310, rhj:HZY79_12550, sox:TM7x_02820, sox:TM7x_02010, sox:TM7x_01700